# Cell cycle organisation > mitosis and meiosis > sister chromatid separation > cohesin establishment > cohesin cofactor (PDS5)

Organism: Brassica napus
Source: MapMan bin assignment (PLAZA 5.0)

Genes assigned to this bin (22):
A01p06370 A02p21430 A02p31510 A03p61100 A05p16710 A06p11960 A06p44850 A07p26860 A07p44870 A08p31450 A09p61080 C01p07030 C02p34810 C02p48870 C05p14160 C06p16960 C06p29510 C06p53680 C07p31350 C07p58970 C08p17350 C08p44680

Identifier: 13.3.4.3.2
Parent bin: Cell cycle organisation > mitosis and meiosis > sister chromatid separation > cohesin establishment
